Glycolysis in Corynebacterium cystitidis DSM 20524

Class: Carbohydrate degradation. Proteins placed by automatic annotation (unreviewed entries).

Sub-pathway: D-glyceraldehyde 3-phosphate and glycerone phosphate from D-glucose
Step 2 of 4: glucose-6-phosphate isomerase (EC 5.3.1.9). Genes: pgi (SAMN05661109_01602, A0A1H9TXU2)
  alpha-D-glucose 6-phosphate = beta-D-fructose 6-phosphate [RHEA:11816]
Step 3 of 4: 6-phosphofructokinase (EC 2.7.1.11). Genes: pfkA (SAMN05661109_01055, A0A1H9S515)
  beta-D-fructose 6-phosphate + ATP = beta-D-fructose 1,6-bisphosphate + ADP + H(+) [RHEA:16109]
Step 4 of 4: fructose-bisphosphate aldolase (EC 4.1.2.13). Genes: SAMN05661109_02714 (A0A1H9WFS4)
  beta-D-fructose 1,6-bisphosphate = D-glyceraldehyde 3-phosphate + dihydroxyacetone phosphate [RHEA:14729]

Sub-pathway: D-glyceraldehyde 3-phosphate from glycerone phosphate
Step 1 of 1: triose-phosphate isomerase (EC 5.3.1.1). Genes: tpiA (SAMN05661109_00360, A0A1H9PKC8)
  D-glyceraldehyde 3-phosphate = dihydroxyacetone phosphate [RHEA:18585]

Sub-pathway: pyruvate from D-glyceraldehyde 3-phosphate
Step 2 of 5: phosphoglycerate kinase (EC 2.7.2.3). Genes: pgk (SAMN05661109_00359, A0A1H9PK82)
  (2R)-3-phosphoglycerate + ATP = (2R)-3-phospho-glyceroyl phosphate + ADP [RHEA:14801]
Step 3 of 5: phosphoglycerate mutase (2,3-diphosphoglycerate-dependent) (EC 5.4.2.11); phosphoglycerate mutase (2,3-diphosphoglycerate-independent) (EC 5.4.2.12). Genes: gpmA (SAMN05661109_02229, A0A1H9VGN5)
  (2R)-2-phosphoglycerate = (2R)-3-phosphoglycerate [RHEA:15901]
Step 4 of 5: phosphopyruvate hydratase (EC 4.2.1.11). Genes: eno (SAMN05661109_02647, A0A1H9WBF4)
  (2R)-2-phosphoglycerate = phosphoenolpyruvate + H2O [RHEA:10164]
Step 5 of 5: pyruvate kinase (EC 2.7.1.40). Genes: SAMN05661109_00108 (A0A1H9NUL5)
  pyruvate + ATP = phosphoenolpyruvate + ADP + H(+) [RHEA:18157]

Not placed at a step:
Other members. Genes: SAMN05661109_01436 (A0A1H9TDM1)
